MapMan bin: Protein modification > targeting peptide maturation > endomembrane system
Species: Calamus simplicifolius
Database: MapMan bin assignment (PLAZA 5.0)
Identifier: 18.11.1
Parent bin: Protein modification > targeting peptide maturation
Child terms with annotated genes: Protein modification > targeting peptide maturation > endomembrane system > SPC endoplasmic signal peptidase complex (10); Protein modification > targeting peptide maturation > endomembrane system > site-1 protease (S1P) (1); Protein modification > targeting peptide maturation > endomembrane system > site-2 protease (S2P) (1); Protein modification > targeting peptide maturation > endomembrane system > signal peptidase (SPP) (11); Protein modification > targeting peptide maturation > endomembrane system > gamma secretase complex (4)

Protein modification > targeting peptide maturation > endomembrane system > SPC endoplasmic signal peptidase complex (10):
CALSI_Maker00001458, CALSI_Maker00030390, CALSI_Maker00019631, CALSI_Maker00037980, CALSI_Maker00049794, CALSI_Maker00040613, CALSI_Maker00026302, CALSI_Maker00037330, CALSI_Maker00003578, CALSI_Maker00041334

Protein modification > targeting peptide maturation > endomembrane system > site-1 protease (S1P) (1):
CALSI_Maker00037724

Protein modification > targeting peptide maturation > endomembrane system > site-2 protease (S2P) (1):
CALSI_Maker00000780

Protein modification > targeting peptide maturation > endomembrane system > signal peptidase (SPP) (11):
CALSI_Maker00006474, CALSI_Maker00007551, CALSI_Maker00008555, CALSI_Maker00012959, CALSI_Maker00020239, CALSI_Maker00025118, CALSI_Maker00034482, CALSI_Maker00037484, CALSI_Maker00040342, CALSI_Maker00040470, CALSI_Maker00046858

Protein modification > targeting peptide maturation > endomembrane system > gamma secretase complex (4):
CALSI_Maker00022828, CALSI_Maker00011527, CALSI_Maker00048418, CALSI_Maker00026657
